L-tryptophan degradation via kynurenine pathway in Collichthys lucidus

Class: Amino-acid degradation. Proteins placed by automatic annotation (unreviewed entries).

Sub-pathway: L-kynurenine from L-tryptophan
Step 1 of 2: tryptophan 2,3-dioxygenase (EC 1.13.11.11). Genes: TDO2 (D9C73_006098, A0A4U5UFD3)
  L-tryptophan + O2 = N-formyl-L-kynurenine [RHEA:24536]
Step 2 of 2: arylformamidase (EC 3.5.1.9). Genes: AFMID (D9C73_003163, A0A4U5U4W2)
  N-formyl-L-kynurenine + H2O = L-kynurenine + formate + H(+) [RHEA:13009]
